MapMan bin: Cell wall organisation > hemicellulose > arabinogalactan > biosynthesis > beta-1,6-glucuronosyltransferase
Species: Malus domestica
Database: MapMan bin assignment (PLAZA 5.0)
Identifier: 21.2.5.1.3
Parent bin: Cell wall organisation > hemicellulose > arabinogalactan > biosynthesis

Genes assigned to this bin (3):
- MD09G1044100
- MD12G1078600
- MD17G1046000
